Pathway: Secondary bile acid biosynthesis - Vibrio campbellii ATCC BAA-1116
KEGG pathway vha00121
Organism: Vibrio campbellii ATCC BAA-1116 (Prokaryotes > Bacteria > other Gammaproteobacteria > Vibrio)
The steps and any description are KEGG's general ones. This genome's genes are matched to them by orthology.
Class: Metabolism > Lipid metabolism

Genes:
VIBHAR_02193: hypothetical protein [K01442; EC 3.5.1.24]
